Transport, extracellular in Aerococcus sanguinicola CCUG43001
Subsystem of EMBL GEMs Aerococcus sanguinicola CCUG43001, a genome-scale metabolic model of Aerococcus sanguinicola CCUG43001. It holds 32 reactions and 10 genes.
The model file names no subsystems; reactions are grouped by the subsystem or pathway that their identifiers have in BiGG, VMH, KEGG or MetaCyc, so a group may be only a fragment of its pathway.

- Acetaldehyde [extracellular space] <=> Acetaldehyde [cytosol]. Acetaldehyde reversible transport, spontaneous (no gene).
- L-Alanine [extracellular space] + H+ [extracellular space] <=> L-Alanine [cytosol] + H+ [cytosol]. L alanine reversible transport via proton symport, encoded by AWM72_RS06955.
- Butyrate (n-C4:0) [extracellular space] + H+ [extracellular space] <=> Butyrate (n-C4:0) [cytosol] + H+ [cytosol]. Butyrate transport via proton symport, reversible, no gene assigned.
- Benzoate [extracellular space] <=> Benzoate [cytosol]. Benzoate transport (diffusion), spontaneous (no gene).
- CO2 [extracellular space] <=> CO2 [cytosol]. CO2 transporter via diffusion, spontaneous (no gene).
- Cytidine [extracellular space] + Sodium [extracellular space] => Cytidine [cytosol] + Sodium [cytosol]. Cytidine transport in via sodium symport, encoded by AWM72_RS04915.
- ATP [cytosol] + H2O [cytosol] + Meso-2,6-Diaminoheptanedioate [extracellular space] => Meso-2,6-Diaminoheptanedioate [cytosol] + ADP [cytosol] + H+ [cytosol] + Phosphate [cytosol]. M-diaminopimelic acid ABC transport, no gene assigned.
- Deoxycytidine [extracellular space] + H+ [extracellular space] => Deoxycytidine [cytosol] + H+ [cytosol]. Deoxycytidine transport in via proton symport, encoded by AWM72_RS04915.
- ATP [cytosol] + H2O [cytosol] + Deoxyribose [extracellular space] => ADP [cytosol] + H+ [cytosol] + Phosphate [cytosol] + Deoxyribose [cytosol]. Deoxyribose transport via ABC system, no gene assigned.
- D-Glyceraldehyde [extracellular space] <=> D-Glyceraldehyde [cytosol]. Glyceraldehyde facilitated diffusion, encoded by AWM72_RS01700.
- Glycolate [extracellular space] + H+ [extracellular space] <=> Glycolate [cytosol] + H+ [cytosol]. Glycolate transport via proton symport, reversible, no gene assigned.
- Glycerol [cytosol] <=> Glycerol [extracellular space]. Glycerol transport via channel, encoded by AWM72_RS01700.
- Guanine [extracellular space] + H+ [extracellular space] => Guanine [cytosol] + H+ [cytosol]. Guanine reversible transport via proton symport, encoded by WP_083272458.1.
- H2O [extracellular space] <=> H2O [cytosol]. H2O transport via diffusion, spontaneous (no gene).
- Hydrogen sulfide [extracellular space] <=> Hydrogen sulfide [cytosol]. H2St, spontaneous (no gene).
- H+ [extracellular space] + Hypoxanthine [extracellular space] => H+ [cytosol] + Hypoxanthine [cytosol]. Hypoxanthine reversible transport via proton symport, encoded by WP_083272458.1.
- H+ [extracellular space] + Potassium [extracellular space] => H+ [cytosol] + Potassium [cytosol]. Potassium reversible transport  via proton symport, encoded by AWM72_RS06005 or AWM72_RS08260.
- H+ [extracellular space] + Melibiose [extracellular space] => H+ [cytosol] + Melibiose [cytosol]. Melibiose transport in via symport, encoded by WP_067974418.1.
- Sodium [cytosol] + H+ [extracellular space] => H+ [cytosol] + Sodium [extracellular space]. Sodium proton antiporter  HNA is 11, encoded by AWM72_RS04125 or AWM72_RS06155.
- Ammonium [extracellular space] <=> Ammonium [cytosol]. Ammonia reversible transport, spontaneous (no gene).
- O2 [extracellular space] <=> O2 [cytosol]. O2 transport  diffusion, spontaneous (no gene).
- H+ [extracellular space] + (R)-Pantothenate [extracellular space] <=> H+ [cytosol] + (R)-Pantothenate [cytosol]. Pantothenate reversible transport via proton symport, no gene assigned.
- Ornithine [cytosol] + Putrescine [extracellular space] <=> Putrescine [cytosol] + Ornithine [extracellular space]. Putrescine/ornithine antiporter, no gene assigned.
- 2 Sodium [extracellular space] + Sulfate [extracellular space] => 2 Sodium [cytosol] + Sulfate [cytosol]. SO4t4 2, no gene assigned.
- H+ [extracellular space] + Succinate [extracellular space] <=> H+ [cytosol] + Succinate [cytosol]. Succinate transport via proton symport, encoded by AWM72_RS06235.
- Sodium [extracellular space] + Thymidine [extracellular space] => Sodium [cytosol] + Thymidine [cytosol]. Thymidine transport in via sodium symport, encoded by AWM72_RS04915.
- H+ [extracellular space] + Thiamin [extracellular space] => H+ [cytosol] + Thiamin [cytosol]. Thiamine transport in via proton symport, no gene assigned.
- Urea [extracellular space] <=> Urea [cytosol]. Urea transport via facilitate diffusion, encoded by AWM72_RS01700.
- H+ [extracellular space] + Uridine [extracellular space] => H+ [cytosol] + Uridine [cytosol]. Uridine transport in via proton symport, encoded by AWM72_RS04915.
- Sodium [extracellular space] + Uridine [extracellular space] => Sodium [cytosol] + Uridine [cytosol]. Uridine transport in via sodium symport, encoded by AWM72_RS04915.
- 2-Oxoglutarate [cytosol] + L-Malate [extracellular space] <=> L-Malate [cytosol] + 2-Oxoglutarate [extracellular space]. Alpha ketoglutaratemalate transporter, encoded by AWM72_RS06235.
- 2-Oxoglutarate [extracellular space] + H+ [extracellular space] <=> 2-Oxoglutarate [cytosol] + H+ [cytosol]. 2 oxoglutarate reversible transport via symport, encoded by AWM72_RS06235.

Genes: AWM72_RS06235, AWM72_RS06955, AWM72_RS04915, AWM72_RS01700, WP_083272458.1, AWM72_RS06005, AWM72_RS08260, WP_067974418.1, AWM72_RS04125, AWM72_RS06155